Pyridoxal 5'-phosphate salvage in Adhaeribacter rhizoryzae

Class: Cofactor metabolism. Proteins placed by automatic annotation (unreviewed entries).

Sub-pathway: pyridoxal 5'-phosphate from pyridoxine 5'-phosphate
Step 1 of 1: pyridoxal 5'-phosphate synthase (EC 1.4.3.5). Genes: pdxH (F0145_07925, A0A5M6DQW8)
  pyridoxine 5'-phosphate + O2 = pyridoxal 5'-phosphate + H2O2 [RHEA:15149]
  pyridoxamine 5'-phosphate + O2 + H2O = pyridoxal 5'-phosphate + H2O2 + NH4(+) [RHEA:15817]
